CTP biosynthesis via salvage pathway in Sphenodon punctatus

Class: Pyrimidine metabolism. Proteins placed by automatic annotation (unreviewed entries).

Sub-pathway: CTP from cytidine
Step 1 of 3: uridine/cytidine kinase (EC 2.7.1.48). Genes: ENSSPUG00000017157.1 (A0A8D0HIN8), ENSSPUG00000017575.1 (A0A8D0HJX6), ENSSPUG00000018381.1 (A0A8D0HS71)
  uridine + ATP = UMP + ADP + H(+) [RHEA:16825]
  cytidine + ATP = CMP + ADP + H(+) [RHEA:24674]
Step 1 of 3: uridine/cytidine kinase (EC 2.7.1.48). Genes: ENSSPUG00000018381.1 (A0A8D0LCM6)
  cytidine + ATP = CMP + ADP + H(+) [RHEA:24674]
  uridine + ATP = UMP + ADP + H(+) [RHEA:16825]
